MapMan bin: RNA processing > pre-mRNA splicing > spliceosome assembly and disassembly > Intron-Lariat Spliceosome (ILS) complex > helicase component Prp43
Species: Sorghum bicolor
Database: MapMan bin assignment (PLAZA 5.0)
Identifier: 16.2.7.3.3
Parent bin: RNA processing > pre-mRNA splicing > spliceosome assembly and disassembly > Intron-Lariat Spliceosome (ILS) complex

Genes assigned to this bin (1):
- LOC8083713 (probable pre-mRNA-splicing factor ATP-dependent RNA helicase DEAH3)
